Organism: Eucalyptus grandis
Source: MapMan bin assignment (PLAZA 5.0)

Genes assigned to this bin (3):
- LOC104453466 (glycerol-3-phosphate acyltransferase 9)
- LOC104419016 (glycerol-3-phosphate acyltransferase 9)
- Eucgr.G01837

MapMan bin: Lipid metabolism > glycerolipid biosynthesis > phosphatidate > endoplasmic reticulum phosphatidate biosynthesis > glycerol-3-phosphate acyltransferase (GPAT9)
Identifier: 5.2.1.2.3
Parent bin: Lipid metabolism > glycerolipid biosynthesis > phosphatidate > endoplasmic reticulum phosphatidate biosynthesis
